Protein modification > targeting peptide maturation > endomembrane system > gamma secretase complex
Acer truncatum, MapMan bin assignment (PLAZA 5.0)

Identifier: 18.11.1.5
Parent bin: Protein modification > targeting peptide maturation > endomembrane system
Child terms with annotated genes: Protein modification > targeting peptide maturation > endomembrane system > gamma secretase complex > catalytic component PS (2); Protein modification > targeting peptide maturation > endomembrane system > gamma secretase complex > component NCT (1); Protein modification > targeting peptide maturation > endomembrane system > gamma secretase complex > component PEN2 (1); Protein modification > targeting peptide maturation > endomembrane system > gamma secretase complex > component APH1 (1)

Protein modification > targeting peptide maturation > endomembrane system > gamma secretase complex > catalytic component PS (2):
- Atru.chr2.1571
- Atru.chr9.569

Protein modification > targeting peptide maturation > endomembrane system > gamma secretase complex > component NCT (1):
Atru.chr1.2033

Protein modification > targeting peptide maturation > endomembrane system > gamma secretase complex > component PEN2 (1):
Atru.chr4.901

Protein modification > targeting peptide maturation > endomembrane system > gamma secretase complex > component APH1 (1):
Atru.chr3.1537
